# Ubiquinone and other terpenoid-quinone biosynthesis - Trematomus bernacchii (emerald rockcod)
KEGG pathway tben00130
Organism: Trematomus bernacchii (emerald rockcod) (Eukaryotes > Animals > Fishes > other Teleostei)
Genes are placed on KEGG's reference pathway by orthology. The organism may not use every step.
Class: Metabolism > Metabolism of cofactors and vitamins

[Ubiquinone biosynthesis, eukaryotes, 4-hydroxybenzoate + polyprenyl-PP => ubiquinone (module M00128, complete in this genome)]
(1) 4-Hydroxybenzoate + all-trans-Polyprenyl diphosphate => 4-Hydroxy-3-polyprenylbenzoate. all-trans-Polyprenyl diphosphate + 4-Hydroxybenzoate <=> 4-Hydroxy-3-polyprenylbenzoate + Diphosphate (R05000, EC 2.5.1.39). Catalysed by 4-hydroxybenzoate polyprenyltransferase: coq2 (117472393).
(2) 4-Hydroxy-3-polyprenylbenzoate => 3,4-Dihydroxy-5-polyprenylbenzoate. 4-Hydroxy-3-polyprenylbenzoate + 2 Reduced [2Fe-2S] ferredoxin + Oxygen + 2 H+ <=> 3,4-Dihydroxy-5-polyprenylbenzoate + 2 Oxidized [2Fe-2S] ferredoxin + H2O (R08770, EC 1.14.15.45). Catalysed by 4-hydroxy-3-polyprenylbenzoate 5-hydroxylase / 2-methoxy-6-polyprenylphenol 4-hydroxylase: coq6 (117478107).
(3) 3,4-Dihydroxy-5-polyprenylbenzoate => 3-Methoxy-4-hydroxy-5-polyprenylbenzoate. 3,4-Dihydroxy-5-polyprenylbenzoate + S-Adenosyl-L-methionine <=> 3-Methoxy-4-hydroxy-5-polyprenylbenzoate + S-Adenosyl-L-homocysteine (R08771, EC 2.1.1.114). Catalysed by polyprenyldihydroxybenzoate methyltransferase / 3-demethylubiquinol 3-O-methyltransferase: coq3 (117480552).
(4) 3-Methoxy-4-hydroxy-5-polyprenylbenzoate => 2-Polyprenyl-6-methoxyphenol. 3-Methoxy-4-hydroxy-5-polyprenylbenzoate <=> 2-Polyprenyl-6-methoxyphenol + CO2 (R08772, EC 4.1.1.130). Catalysed by 4-hydroxy-3-methoxy-5-polyprenylbenzoate decarboxylase: coq4 (117476523).
(5) 2-Polyprenyl-6-methoxyphenol => 2-Methoxy-6-all-trans-polyprenyl-1,4-benzoquinol. 2-Polyprenyl-6-methoxyphenol + 2 Reduced [2Fe-2S] ferredoxin + Oxygen + 2 H+ <=> 2-Methoxy-6-all-trans-polyprenyl-1,4-benzoquinol + 2 Oxidized [2Fe-2S] ferredoxin + H2O (R13426, EC 1.14.15.46). Catalysed by 4-hydroxy-3-polyprenylbenzoate 5-hydroxylase / 2-methoxy-6-polyprenylphenol 4-hydroxylase: coq6.
(6) 2-Methoxy-6-all-trans-polyprenyl-1,4-benzoquinol => 5-Methoxy-2-methyl-3-(all-trans-polyprenyl)benzene-1,4-diol. S-Adenosyl-L-methionine + 2-Methoxy-6-all-trans-polyprenyl-1,4-benzoquinol <=> S-Adenosyl-L-homocysteine + 5-Methoxy-2-methyl-3-(all-trans-polyprenyl)benzene-1,4-diol (R09737, EC 2.1.1.201). Catalysed by 2-methoxy-6-polyprenyl-1,4-benzoquinol methylase: coq5 (117473165).
(7) 5-Methoxy-2-methyl-3-(all-trans-polyprenyl)benzene-1,4-diol <=> 2-Polyprenyl-3-methyl-6-methoxy-1,4-benzoquinone. Reaction R13456. No gene is listed for this step.
(8) 2-Polyprenyl-3-methyl-6-methoxy-1,4-benzoquinone => 2-Polyprenyl-3-methyl-5-hydroxy-6-methoxy-1,4-benzoquinone. 2-Polyprenyl-3-methyl-6-methoxy-1,4-benzoquinone + NADH + Oxygen <=> 2-Polyprenyl-3-methyl-5-hydroxy-6-methoxy-1,4-benzoquinone + NAD+ + H2O (R13408, EC 1.14.13.253). Catalysed by 3-demethoxyubiquinone 3-hydroxylase (NADH): coq7 (117483270).
(9) 2-Polyprenyl-3-methyl-5-hydroxy-6-methoxy-1,4-benzoquinone <=> Ubiquinone. 2-Polyprenyl-3-methyl-5-hydroxy-6-methoxy-1,4-benzoquinone + S-Adenosyl-L-methionine <=> Ubiquinone + S-Adenosyl-L-homocysteine (R08781, EC 2.1.1.64). Catalysed by polyprenyldihydroxybenzoate methyltransferase / 3-demethylubiquinol 3-O-methyltransferase: coq3.

[Further reactions]
  5-Methoxy-2-methyl-3-(all-trans-polyprenyl)benzene-1,4-diol => 3-Demethylubiquinol. 5-Methoxy-2-methyl-3-(all-trans-polyprenyl)benzene-1,4-diol + Reduced acceptor + Oxygen <=> 3-Demethylubiquinol + Acceptor + H2O (R12067, EC 1.14.99.60). Catalysed by 3-demethoxyubiquinol 3-hydroxylase: coq7.
  Phylloquinol => Vitamin K1 epoxide. Gla protein + Vitamin K1 epoxide + H2O <=> Gla protein precursor + Phylloquinol + CO2 + Oxygen (R05144, EC 4.1.1.90). Catalysed by vitamin K-dependent gamma-carboxylase: ggcx (117476452).
  Vitamin K1 epoxide => Phylloquinone. Phylloquinone + Oxidized dithiothreitol + H2O <=> Vitamin K1 epoxide + Dithiothreitol (R03511, EC 1.17.4.4). Catalysed by vitamin-K-epoxide reductase (warfarin-sensitive): vkorc1l1 (117469002), vkorc1 (117473349).
  Phylloquinone => Phylloquinol. Phylloquinone + NADH + H+ <=> Phylloquinol + NAD+ (R03816, EC 1.6.5.2). Catalysed by NAD(P)H dehydrogenase (quinone): nqo1 (117471354), 117480998, 117481004, 117481032, 117481033, 117481034, 117481036, 117481039, 117481040, 117481041, 117481042, 117481043, 117481205, 117481206, 117481207, 117481208, 117481210, 117481213.
  Links 2-Polyprenyl-3-methyl-6-methoxy-1,4-benzoquinone and 2-Polyprenyl-3-methyl-5-hydroxy-6-methoxy-1,4-benzoquinone. 2-Polyprenyl-3-methyl-6-methoxy-1,4-benzoquinone + Reduced acceptor + Oxygen <=> 2-Polyprenyl-3-methyl-5-hydroxy-6-methoxy-1,4-benzoquinone + Acceptor + H2O (R08775, EC 1.14.13.-). Catalysed by 3-demethoxyubiquinol 3-hydroxylase: coq7.
  Menaquinol => 2,3-Epoxymenaquinone. 2,3-Epoxymenaquinone + Gla protein + H2O <=> Menaquinol + Gla protein precursor + CO2 + Oxygen (R09991, EC 4.1.1.90). Catalysed by vitamin K-dependent gamma-carboxylase: ggcx.
  2,3-Epoxymenaquinone => Menaquinone. 2,3-Epoxymenaquinone + Dithiothreitol <=> Menaquinone + Oxidized dithiothreitol + H2O (R09992, EC 1.17.4.4). Catalysed by vitamin-K-epoxide reductase (warfarin-sensitive): vkorc1l1, vkorc1.
  Menaquinone => Menaquinol. Menaquinone + H+ + NADH <=> Menaquinol + NAD+ (R02964, EC 1.6.5.2). Catalysed by NAD(P)H dehydrogenase (quinone): nqo1, 117480998, 117481004, 117481032, 117481033, 117481034, 117481036, 117481039, 117481040, 117481041, 117481042, 117481043, 117481205, 117481206, 117481207, 117481208, 117481210, 117481213.
  L-Tyrosine => 3-(4-Hydroxyphenyl)pyruvate. L-Tyrosine + 2-Oxoglutarate <=> 3-(4-Hydroxyphenyl)pyruvate + L-Glutamate (R00734, EC 2.6.1.5). Catalysed by tyrosine aminotransferase: tat (117484409).
  3-(4-Hydroxyphenyl)pyruvate => Homogentisate. 3-(4-Hydroxyphenyl)pyruvate + Oxygen <=> Homogentisate + CO2 (R02521, EC 1.13.11.27). Catalysed by 4-hydroxyphenylpyruvate dioxygenase: hpda (117468511), hpdb (117472722).
  2-Hexaprenyl-3-methyl-5-hydroxy-6-methoxy-1,4-benzoquinone => Ubiquinone. 2-Hexaprenyl-3-methyl-5-hydroxy-6-methoxy-1,4-benzoquinone + S-Adenosyl-L-methionine <=> Ubiquinone-6 + S-Adenosyl-L-homocysteine (R02175, EC 2.1.1.64). Catalysed by polyprenyldihydroxybenzoate methyltransferase / 3-demethylubiquinol 3-O-methyltransferase: coq3.
  S-Adenosyl-L-methionine + 3-Demethylubiquinone-9 <=> S-Adenosyl-L-homocysteine + Ubiquinone-9 (R07235, EC 2.1.1.64). Catalysed by polyprenyldihydroxybenzoate methyltransferase / 3-demethylubiquinol 3-O-methyltransferase: coq3.
  2-Polyprenyl-6-methoxyphenol + Oxygen <=> 2-Polyprenyl-6-methoxy-1,4-benzoquinone + H2O (R08773, EC 1.14.13.-). Catalysed by 4-hydroxy-3-polyprenylbenzoate 5-hydroxylase / 2-methoxy-6-polyprenylphenol 4-hydroxylase: coq6.
  2-Polyprenyl-6-methoxy-1,4-benzoquinone + S-Adenosyl-L-methionine <=> 2-Polyprenyl-3-methyl-6-methoxy-1,4-benzoquinone + S-Adenosyl-L-homocysteine (R08774). Catalysed by 2-methoxy-6-polyprenyl-1,4-benzoquinol methylase: coq5.

[Modules complete in this genome]
  Ubiquinone biosynthesis, eukaryotes, 4-hydroxybenzoate + polyprenyl-PP => ubiquinone (M00128)
